AMP biosynthesis via salvage pathway in Ceratitis capitata

Class: Purine metabolism. Proteins placed by automatic annotation (unreviewed entries).

Sub-pathway: AMP from adenine
Step 1 of 1: adenine phosphoribosyltransferase (EC 2.4.2.7). Genes: APT (W8BVB6)
  AMP + diphosphate = 5-phospho-alpha-D-ribose 1-diphosphate + adenine [RHEA:16609]

Sub-pathway: AMP from adenosine
Step 1 of 1: adenosine kinase (EC 2.7.1.20). Genes: ADK (W8BEC4), W8BUQ1, CCAP1982_LOCUS14478 (A0A811V593), CCAP1982_LOCUS14482 (A0A811V5I2), CCAP1982_LOCUS21520 (A0A811VC47), CCAP1982_LOCUS21518 (A0A811VH14)
  adenosine + ATP = AMP + ADP + H(+) [RHEA:20824]

Not placed at a step:
Other members. Genes: CCAP1982_LOCUS10925 (A0A811UUT0)
